L-valine biosynthesis in Tannerella sp. oral taxon BU063 isolate Cell 6/7/9

Class: Amino-acid biosynthesis. Proteins placed by automatic annotation (unreviewed entries).

Sub-pathway: L-valine from pyruvate
Step 1 of 4: acetolactate synthase (EC 2.2.1.6). Genes: T231_15970 (W2CKT2), T231_15965 (W2CMJ3)
  2 pyruvate + H(+) = (2S)-2-acetolactate + CO2 [RHEA:25249]
Step 3 of 4: dihydroxy-acid dehydratase (EC 4.2.1.9). Genes: ilvD (T231_15975, W2CKA7)
  (2R)-2,3-dihydroxy-3-methylbutanoate = 3-methyl-2-oxobutanoate + H2O [RHEA:24809]
  (2R,3R)-2,3-dihydroxy-3-methylpentanoate = (S)-3-methyl-2-oxopentanoate + H2O [RHEA:27694]
Step 4 of 4: branched-chain-amino-acid transaminase (EC 2.6.1.42). Genes: T231_15845 (W2CMK3)
  L-leucine + 2-oxoglutarate = 4-methyl-2-oxopentanoate + L-glutamate [RHEA:18321]
  L-isoleucine + 2-oxoglutarate = (S)-3-methyl-2-oxopentanoate + L-glutamate [RHEA:24801]
  L-valine + 2-oxoglutarate = 3-methyl-2-oxobutanoate + L-glutamate [RHEA:24813]

Not placed at a step:
Other members. Genes: T231_15955 (W2CKI8)
